EMBL GEMs Thiobacillus thioparus DSM 505: Aromatic Compound degradation
Organism: Thiobacillus thioparus DSM 505
5 reactions and 1 gene.
The model file names no subsystems; reactions are grouped by the subsystem or pathway that their identifiers have in BiGG, VMH, KEGG or MetaCyc, so a group may be only a fragment of its pathway.

1. Benzoylsuccinyl-CoA thiolase (BSCT)
   CoA + 4 H+ + O-Succinylbenzoyl-CoA ⇌ Succinyl-CoA + Benzoyl-CoA  (cytosol)

2. Succinyl:benzoate CoA transferase (SUCBZT1)
   4 H+ + Succinyl-CoA + Benzoate ⇌ Succinate + Benzoyl-CoA  (cytosol)
   Genes: WP_018506686.1

3. Succinyl:4-hydroxybenzoate CoA transferase (SUCBZT2)
   4-Hydroxybenzoate + Succinyl-CoA ⇌ Succinate + 4 hydroxybenoyl CoA  (cytosol)
   Genes: WP_018506686.1

4. Benzyl alcohol dehydrogenase (BZALDH), EC 1.1.1.90
   NAD+ + Benzyl alcohol ⇌ H+ + NADH + Benzaldehyde  (cytosol)

5. Benzaldehyde dehydrogenase (BZDH), EC 1.2.1.29
   H2O + NAD+ + Benzaldehyde → 2 H+ + NADH + Benzoate  (cytosol)